Inorganic Ion Transport and Metabolism in Nocardiopsis halotolerans DSM 44410
Subsystem of EMBL GEMs Nocardiopsis halotolerans DSM 44410, a genome-scale metabolic model of Nocardiopsis halotolerans DSM 44410. It holds 30 reactions and 21 genes.
The model file names no subsystems; reactions are grouped by the subsystem or pathway that their identifiers have in BiGG, VMH, KEGG or MetaCyc, so a group may be only a fragment of its pathway.

reaction | equation | compartment | EC | gene rule | PMID
CAt6pp: Calcium / sodium antiporter (1:1) | Calcium [cytosol] + Sodium [periplasm] <-> Sodium [cytosol] + Calcium [periplasm] | several | - | - | -
CLt3_2pp: Chloride transport out via proton antiport (2:1) (periplasm) | H+ [cytosol] + 2 Chloride [periplasm] -> 2 Chloride [cytosol] + H+ [periplasm] | several | - | WP_017570208.1 | -
COBALT2abcpp: Cobalt (Co+2) ABC transporter (periplasm) | ATP [cytosol] + Co2+ [cytosol] + H2O [cytosol] -> ADP [cytosol] + H+ [cytosol] + Phosphate [cytosol] + Co2+ [periplasm] | several | - | WP_017569188.1 | -
COBALT2t3pp: Cobalt (Co+2) transport out via proton antiport (periplasm) | Co2+ [cytosol] + H+ [periplasm] -> H+ [cytosol] + Co2+ [periplasm] | several | - | WP_017569998.1 | -
CU2abcpp: Copper (Cu+2) ABC transporter (periplasm) | ATP [cytosol] + Cu2+ [cytosol] + H2O [cytosol] -> ADP [cytosol] + H+ [cytosol] + Phosphate [cytosol] + Cu2+ [periplasm] | several | 3.6.3.4 | WP_017569188.1 | -
ENTERGLCT1: Glycosyl transferase | Enterochelin + UDPglucose -> H+ + UDP + Enterobactin monoglycosylated | cytosol | - | WP_026122558.1 | -
ENTERGLCT2: Glycosyl transferase | UDPglucose + Enterobactin monoglycosylated -> H+ + UDP + Salmochelin-S4 | cytosol | - | WP_026122558.1 | -
FDMO2: FMNH2-dependent monooxygenase (methanesulfonate) | Reduced FMN + Methanesulfonate + O2 -> Formaldehyde + FMN + H+ + H2O + Sulfite | cytosol | 1.14.14.5 | - | -
FDMO4: FMNH2-dependent monooxygenase (butanesulfonate) | Butanesulfonate + Reduced FMN + O2 -> Butanal + FMN + H+ + H2O + Sulfite | cytosol | 1.14.14.5 | - | -
FE2abcpp: Iron (II) transport via ABC system (periplasm) | ATP [cytosol] + H2O [cytosol] + Fe2+ [periplasm] -> ADP [cytosol] + Fe2+ [cytosol] + H+ [cytosol] + Phosphate [cytosol] | several | - | WP_017573978.1 or WP_026122538.1 | -
FEENTERtex: Enterochelin transport (secretion periplasm) | Enterochelin [periplasm] + H+ [periplasm] -> H+ [cytosol] + Enterochelin [extracellular space] | several | - | - | -
HG2abcpp: Mercury (Hg+2) ABC transporter (periplasm) | ATP [cytosol] + H2O [cytosol] + Hg2+ [cytosol] -> ADP [cytosol] + H+ [cytosol] + Phosphate [cytosol] + Hg2+ [periplasm] | several | - | WP_017569188.1 | -
MG2uabcpp: Magnesium (Mg+2) ABC transporter (ubtake, periplasm) | ATP [cytosol] + H2O [cytosol] + Magnesium [periplasm] -> ADP [cytosol] + H+ [cytosol] + Magnesium [cytosol] + Phosphate [cytosol] | several | 3.6.3.2 | WP_017570376.1 or WP_017573325.1 | -
NAt3_2pp: Sodium proton antiporter (H:NA is 2) (periplasm) | Sodium [cytosol] + 2 H+ [periplasm] -> 2 H+ [cytosol] + Sodium [periplasm] | several | - | WP_026122583.1 | -
NAt3pp: Sodium transport out via proton antiport (cytoplasm to periplasm) | Sodium [cytosol] + H+ [periplasm] -> H+ [cytosol] + Sodium [periplasm] | several | - | WP_017571880.1 or WP_017573956.1 or WP_026122808.1 or WP_083922102.1 | -
NH4tpp: Ammonia reversible transport (periplasm) | Ammonium [periplasm] <-> Ammonium [cytosol] | several | - | none (spontaneous) | -
NI2abcpp: Nickle (Ni+2) ABC transporter (periplasm) | ATP [cytosol] + H2O [cytosol] + Nickel [cytosol] -> ADP [cytosol] + H+ [cytosol] + Phosphate [cytosol] + Nickel [periplasm] | several | 3.6.3.24 | WP_017569188.1 | -
NI2t3pp: Nickle (Ni+2) transport out via proton antiport (periplasm) | Nickel [cytosol] + H+ [periplasm] -> H+ [cytosol] + Nickel [periplasm] | several | - | WP_017569998.1 | -
PIuabcpp: Phosphate transport via ABC system (uptake, periplasm) | ATP [cytosol] + H2O [cytosol] + Phosphate [periplasm] -> ADP [cytosol] + H+ [cytosol] + 2 Phosphate [cytosol] | several | 3.6.3.27 | WP_017568793.1 and WP_017572176.1 and WP_017572177.1 and WP_017572951.1 | -
SALCHS4tex: Salmochelin S4 transport secretion periplasm | H+ [periplasm] + Salmochelin-S4 [periplasm] -> H+ [cytosol] + Salmochelin-S4 [extracellular space] | several | - | - | -
SO4t2pp: Sulfate transport in via proton symport (periplasm to cytoplasm) | H+ [periplasm] + Sulfate [periplasm] -> H+ [cytosol] + Sulfate [cytosol] | several | - | - | -
ZN2abcpp: Zinc (Zn+2) ABC transporter, efflux (periplasm) | ATP [cytosol] + H2O [cytosol] + Zinc [cytosol] -> ADP [cytosol] + H+ [cytosol] + Phosphate [cytosol] + Zinc [periplasm] | several | 3.6.3.5 | WP_017569188.1 | -
ZN2t3pp: Zinc (Zn+2) transport out via proton antiport (periplasm) | Zinc [cytosol] + H+ [periplasm] -> H+ [cytosol] + Zinc [periplasm] | several | - | WP_017569998.1 | -
CD2abcpp: Cadmium (Cd+2) ABC transporter (periplasm) | ATP [cytosol] + Cadmium [cytosol] + H2O [cytosol] -> ADP [cytosol] + H+ [cytosol] + Phosphate [cytosol] + Cadmium [periplasm] | several | 3.6.3.46 | WP_017569188.1 | -
CD2tpp: Cadmium (+2) transport in via permease (no H+) | Cadmium [periplasm] -> Cadmium [cytosol] | several | - | - | -
CD2t3pp: Cadmium (Cd+2) transport out via proton antiport (periplasm) | Cadmium [cytosol] + H+ [periplasm] -> H+ [cytosol] + Cadmium [periplasm] | several | - | WP_017569998.1 | -
Kt2pp: Potassium transport in via proton symport (periplasm) | H+ [periplasm] + Potassium [periplasm] -> H+ [cytosol] + Potassium [cytosol] | several | - | WP_017572616.1 | -
Kt3pp: Potassium transport out via proton antiport (periplasm) | Potassium [cytosol] + H+ [periplasm] -> H+ [cytosol] + Potassium [periplasm] | several | - | WP_017571880.1 or WP_017573956.1 or WP_083922102.1 | -
MN2t3pp: Manganese (Mn+2) transport out via proton antiport (periplasm) | Mn2+ [cytosol] + H+ [periplasm] -> H+ [cytosol] + Mn2+ [periplasm] | several | - | WP_017569998.1 | -
MNabc_1: Manganese Mn2 transport via ABC system periplasm | ATP [cytosol] + H2O [cytosol] + Mn2+ [periplasm] -> ADP [cytosol] + H+ [cytosol] + Mn2+ [cytosol] + Phosphate [cytosol] | several | 3.6.3.35 | WP_017572497.1 and WP_026122807.1 and WP_083922090.1 | -